L-arginine biosynthesis in Fusarium mundagurra

Class: Amino-acid biosynthesis. Proteins placed by automatic annotation (unreviewed entries).

Sub-pathway: L-arginine from L-ornithine and carbamoyl phosphate
Step 3 of 3: argininosuccinate lyase (EC 4.3.2.1). Genes: FMUND_3601 (A0A8H5YZF0), FMUND_13148 (A0A8H6D584)
  2-(N(omega)-L-arginino)succinate = fumarate + L-arginine [RHEA:24020]

Sub-pathway: N(2)-acetyl-L-ornithine from L-glutamate
Step 1 of 4: amino-acid N-acetyltransferase (EC 2.3.1.1). Genes: FMUND_5386 (A0A8H6DIJ0)
  L-glutamate + acetyl-CoA = N-acetyl-L-glutamate + CoA + H(+) [RHEA:24292]
Step 1 of 4: amino-acid N-acetyltransferase (EC 2.3.1.1); glutamate N-acetyltransferase (EC 2.3.1.35). Genes: FMUND_5772 (A0A8H6DH99)
  L-glutamate + acetyl-CoA = N-acetyl-L-glutamate + CoA + H(+) [RHEA:24292]
  N(2)-acetyl-L-ornithine + L-glutamate = N-acetyl-L-glutamate + L-ornithine [RHEA:15349]
Step 2 of 4: acetylglutamate kinase (EC 2.7.2.8). Genes: FMUND_12894 (A0A8H6D447), FMUND_7784 (A0A8H6DEM7)
  N-acetyl-L-glutamate + ATP = N-acetyl-L-glutamyl 5-phosphate + ADP [RHEA:14629]

Not placed at a step:
Other members. Genes: FMUND_5768 (A0A8H5YS48), FMUND_3267 (A0A8H5Z174), FMUND_6874 (A0A8H6DHS5), FMUND_4053 (A0A8H6DKC7)
